One subsystem of 16bestgem Fragilariopsis cylindrus, a genome-scale metabolic model of Fragilariopsis cylindrus: 5 reactions and 24 genes.

- AMP + H2O -> adenosine + phosphate in the cytosol. Adenosine 5'-monophosphate phosphohydrolase, encoded by (FRACYDRAFT_206304) or (FRACYDRAFT_233128) or (FRACYDRAFT_185046) or (FRACYDRAFT_263138) or (FRACYDRAFT_237775) or (FRACYDRAFT_278446 and FRACYDRAFT_169745 and FRACYDRAFT_197204 and FRACYDRAFT_200749 and FRACYDRAFT_188013) or (FRACYDRAFT_168304).
- adenosine + H2O + H+ -> inosine + ammonium in the cytosol. adenosine deaminase, encoded by (FRACYDRAFT_149007) or (FRACYDRAFT_235492) or (FRACYDRAFT_226334 and FRACYDRAFT_153262) or (FRACYDRAFT_149754) or (FRACYDRAFT_232848) or (FRACYDRAFT_226334) or (FRACYDRAFT_197036) or (FRACYDRAFT_185726) or (FRACYDRAFT_238041) or (FRACYDRAFT_240186).
- inosine + phosphate <-> hypoxanthine + α-D-ribose-1-phosphate in the cytosol. inosine:orthophosphate ribosyltransferase, encoded by FRACYDRAFT_189350.
- hypoxanthine + NAD+ + H2O -> xanthine + NADH + H+ in the cytosol. xanthine dehydrogenase, encoded by (FRACYDRAFT_209625) or (FRACYDRAFT_268218).
- xanthine + NAD+ + H2O <-> urate + NADH + H+ in the cytosol. xanthine dehydrogenase, encoded by (FRACYDRAFT_209625) or (FRACYDRAFT_268218).

Genes: FRACYDRAFT_149007, FRACYDRAFT_235492, FRACYDRAFT_226334, FRACYDRAFT_153262, FRACYDRAFT_149754, FRACYDRAFT_232848, FRACYDRAFT_197036, FRACYDRAFT_185726, FRACYDRAFT_238041, FRACYDRAFT_240186, FRACYDRAFT_206304, FRACYDRAFT_233128, FRACYDRAFT_185046, FRACYDRAFT_263138, FRACYDRAFT_237775, FRACYDRAFT_278446, FRACYDRAFT_169745, FRACYDRAFT_197204, FRACYDRAFT_200749, FRACYDRAFT_188013, FRACYDRAFT_168304, FRACYDRAFT_189350, FRACYDRAFT_209625, FRACYDRAFT_268218

Subsystem: adenosine nucleotides degradation II